Two-component system - Faecalibacillus intestinalis
KEGG pathway fit02020
Organism: Faecalibacillus intestinalis (Prokaryotes > Bacteria > other Bacillota > Faecalibacillus)
Derived from the reference map by orthology, which does not show that the pathway is active here.
Class: Environmental Information Processing > Signal transduction

Interactions and regulation (reference wiring, genes placed by orthology)
- Orthophosphate is linked to Fi14EGH31_20140 [phoR]/Fi14EGH31_25610 [phoR] (relation type not given).
- Fi14EGH31_20140 [phoR]/Fi14EGH31_25610 [phoR] activates Fi14EGH31_20150 [phoB1]/Fi14EGH31_25620 [phoB1] by phosphorylation.
- cssS activates cssR by phosphorylation.
- Potassium cation activates Fi14EGH31_21820 [kdpD].
- Fi14EGH31_21820 [kdpD] activates Fi14EGH31_21810 [kdpE] by phosphorylation.
- Bacitracin is linked to the complex of Fi14EGH31_18430 [braE] + Fi14EGH31_18420 [braD] (relation type not given).
- sigL induces expression of Fi14EGH31_07650 [pilA]/Fi14EGH31_07660 [pilA]/Fi14EGH31_07670 [pilA].
- Fi14EGH31_18430 [braE] activates Fi14EGH31_18410 [braS].
- Fi14EGH31_18410 [braS] activates Fi14EGH31_18400 [braR] by phosphorylation.
- Fi14EGH31_18400 [braR] induces expression of Fi14EGH31_18420 [braD] and Fi14EGH31_18430 [braE].

Genes
- Fi14EGH31_20140: hypothetical protein [K07636; EC 2.7.13.3]
- Fi14EGH31_25610: PAS domain-containing sensor histidine kinase [K07636; EC 2.7.13.3]
- Fi14EGH31_20150: DNA-binding response regulator [K07658]
- Fi14EGH31_25620: DNA-binding response regulator [K07658]
- pstS (Fi14EGH31_25720): phosphate ABC transporter substrate-binding protein [K02040]
- cssS (Fi14EGH31_21410): sensor histidine kinase CssS [K07650; EC 2.7.13.3]
- cssR (Fi14EGH31_21420): transcriptional regulatory protein CssR [K07770]
- Fi14EGH31_21820: sensor histidine kinase [K07646; EC 2.7.13.3]
- Fi14EGH31_21810: DNA-binding response regulator [K07667]
- dnaA (Fi14EGH31_00010): chromosomal replication initiator protein DnaA [K02313]
- Fi14EGH31_18430: peptide ABC transporter permease [K19084]
- Fi14EGH31_18420: ABC transporter ATP-binding protein [K19083]
- Fi14EGH31_18410: hypothetical protein [K19081; EC 2.7.13.3]
- Fi14EGH31_18400: DNA-binding response regulator [K19082]
- Fi14EGH31_02940: hypothetical protein [K07260; EC 3.4.17.14]
- Fi14EGH31_17880: hypothetical protein [K07260; EC 3.4.17.14]
- Fi14EGH31_27240: hypothetical protein [K07260; EC 3.4.17.14]
- Fi14EGH31_15100: hypothetical protein [K07699]
- Fi14EGH31_02040: malate dehydrogenase [K00027; EC 1.1.1.38]
- Fi14EGH31_10320: hypothetical protein [K07813]
- Fi14EGH31_10340: hypothetical protein [K07800]
- Fi14EGH31_27290: MFS transporter [K08177]
- Fi14EGH31_07980: P-II family nitrogen regulator [K04751]
- glnA (Fi14EGH31_02140): glutamine synthetase [K01915; EC 6.3.1.2]
- sigL (Fi14EGH31_00990): RNA polymerase sigma-54 factor [K03092]
- Fi14EGH31_07650: hypothetical protein [K02650]
- Fi14EGH31_07660: hypothetical protein [K02650]
- Fi14EGH31_07670: hypothetical protein [K02650]
- Fi14EGH31_18300: Crp/Fnr family transcriptional regulator [K10914]
